Phylloquinone biosynthesis in Nostoc sphaeroides CCNUC1

Class: Cofactor biosynthesis. Proteins placed by automatic annotation (unreviewed entries).

Member: o-succinylbenzoate synthase (EC 4.2.1.113). Genes: menC (GXM_01463, A0A5P8VUD3)
  (1R,6R)-6-hydroxy-2-succinyl-cyclohexa-2,4-diene-1-carboxylate = 2-succinylbenzoate + H2O [RHEA:10196]
Member: 2-succinyl-5-enolpyruvyl-6-hydroxy-3-cyclohexene-1-carboxylic-acid synthase (EC 2.2.1.9). Genes: menD (GXM_03178, A0A5P8VZE6)
  isochorismate + 2-oxoglutarate + H(+) = 5-enolpyruvoyl-6-hydroxy-2-succinyl-cyclohex-3-ene-1-carboxylate + CO2 [RHEA:25593]
Member: 2-succinyl-6-hydroxy-2,4-cyclohexadiene-1-carboxylate synthase (EC 4.2.99.20). Genes: menH (GXM_05680, A0A5P8W640)
  5-enolpyruvoyl-6-hydroxy-2-succinyl-cyclohex-3-ene-1-carboxylate = (1R,6R)-6-hydroxy-2-succinyl-cyclohexa-2,4-diene-1-carboxylate + pyruvate [RHEA:25597]
Member: 1,4-dihydroxy-2-naphthoyl-CoA hydrolase (EC 3.1.2.28). Genes: GXM_01465 (A0A5P8VUB2)
  1,4-dihydroxy-2-naphthoyl-CoA + H2O = 1,4-dihydroxy-2-naphthoate + CoA + H(+) [RHEA:26309]
Member: 1,4-dihydroxy-2-naphthoyl-CoA synthase (EC 4.1.3.36). Genes: menB (GXM_03175, A0A5P8VZ37)
  2-succinylbenzoyl-CoA + H(+) = 1,4-dihydroxy-2-naphthoyl-CoA + H2O [RHEA:26562]
Member: demethylphylloquinol methyltransferase (EC 2.1.1.329). Genes: menG (GXM_03248, A0A5P8VZL3)
  demethylphylloquinol + S-adenosyl-L-methionine = phylloquinol + S-adenosyl-L-homocysteine + H(+) [RHEA:40551]
Member: 2-carboxy-1,4-naphthoquinone phytyltransferase (EC 2.5.1.130). Genes: menA (GXM_01462, A0A5P8VVP6)
  2-carboxy-1,4-naphthoquinone + phytyl diphosphate + H(+) = demethylphylloquinone + CO2 + diphosphate [RHEA:47740]
